Organism: Malurus cyaneus samueli. Proteins placed by automatic annotation (unreviewed entries).

Sub-pathway: 5-phospho-alpha-D-ribose 1-diphosphate from D-ribose 5-phosphate (route I)
Step 1 of 1: ribose-phosphate diphosphokinase (EC 2.7.6.1). Genes: ENSMCSG00000000423.1 (A0A8C5T2F3)
  D-ribose 5-phosphate + ATP = 5-phospho-alpha-D-ribose 1-diphosphate + AMP + H(+) [RHEA:15609]

Not placed at a step:
Other members. Genes: ENSMCSG00000008110.1 (A0A8C5TVL0)

Pathway: 5-phospho-alpha-D-ribose 1-diphosphate biosynthesis (metabolic intermediate biosynthesis) in Malurus cyaneus samueli.
